Organism: Corynebacterium pseudopelargi. Proteins placed by automatic annotation (unreviewed entries).

Other members. Genes: lspA (CPPEL_04065, A0A3G6IXT4)

Pathway: lipoprotein biosynthesis (signal peptide cleavage) (protein modification) in Corynebacterium pseudopelargi.
